# Coenzyme metabolism > iron-sulfur cluster assembly machinery > mitochondrial ISC system > assembly phase

Organism: Tripterygium wilfordii
Source: MapMan bin assignment (PLAZA 5.0)

Coenzyme metabolism > iron-sulfur cluster assembly machinery > mitochondrial ISC system > assembly phase > cysteine desulfurase (NFS1) (1):
TWI63G0151

Coenzyme metabolism > iron-sulfur cluster assembly machinery > mitochondrial ISC system > assembly phase > scaffold protein (ISU) (2):
- TWI23G0235
- TWI75G1893

Coenzyme metabolism > iron-sulfur cluster assembly machinery > mitochondrial ISC system > assembly phase > frataxin (2):
- TWI18G0421
- TWI36G1190

Coenzyme metabolism > iron-sulfur cluster assembly machinery > mitochondrial ISC system > assembly phase > assembly factor (ISD11) (1):
TWI18G0167

Coenzyme metabolism > iron-sulfur cluster assembly machinery > mitochondrial ISC system > assembly phase > adrenodoxin (2):
- TWI34G1280
- TWI63G0332

Coenzyme metabolism > iron-sulfur cluster assembly machinery > mitochondrial ISC system > assembly phase > adrenodoxin oxidoreductase (2):
TWI60G0019 TWI81G0001

Identifier: 7.11.2.1
Parent bin: Coenzyme metabolism > iron-sulfur cluster assembly machinery > mitochondrial ISC system
Child terms with annotated genes: Coenzyme metabolism > iron-sulfur cluster assembly machinery > mitochondrial ISC system > assembly phase > cysteine desulfurase (NFS1) (1); Coenzyme metabolism > iron-sulfur cluster assembly machinery > mitochondrial ISC system > assembly phase > scaffold protein (ISU) (2); Coenzyme metabolism > iron-sulfur cluster assembly machinery > mitochondrial ISC system > assembly phase > frataxin (2); Coenzyme metabolism > iron-sulfur cluster assembly machinery > mitochondrial ISC system > assembly phase > assembly factor (ISD11) (1); Coenzyme metabolism > iron-sulfur cluster assembly machinery > mitochondrial ISC system > assembly phase > adrenodoxin (2); Coenzyme metabolism > iron-sulfur cluster assembly machinery > mitochondrial ISC system > assembly phase > adrenodoxin oxidoreductase (2)
